Protein homeostasis > protein repair
Solanum lycopersicum, MapMan bin assignment (MapMan store resource 539)

Identifier: 19.6
Parent bin: Protein homeostasis
Child terms with annotated genes: Protein homeostasis > protein repair > protein-L-isoaspartate methyltransferase (1)

Protein homeostasis > protein repair > protein-L-isoaspartate methyltransferase (1):
- Solyc03g111830
